L-homocysteine biosynthesis in Agrobacterium bohemicum

Class: Amino-acid biosynthesis. Proteins placed by automatic annotation (unreviewed entries).

Sub-pathway: L-homocysteine from S-adenosyl-L-homocysteine
Step 1 of 1: adenosylhomocysteinase (EC 3.13.2.1). Genes: ahcY (ATO67_07370, A0A135P2A0)
  S-adenosyl-L-homocysteine + H2O = L-homocysteine + adenosine [RHEA:21708]
